1585976.5 (emmamglass/ProbioticsAndWomensHealth): Cysteine and methionine metabolism
Organism: Bergeyella cardium
13 reactions and 16 genes.
The model file names no subsystems; reactions are grouped by the subsystem or pathway that their identifiers have in BiGG, VMH, KEGG or MetaCyc, so a group may be only a fragment of its pathway.
The model names genes by KEGG entries, such as bcad:DBX24_06780. These are probably homologs, not this organism's own genes.

reaction | equation | compartment | EC | gene rule | PMID
rxn27109_c: Serine Acetyltransferase | L-Serine + Acetyl-CoA <=> O-Acetyl-L-serine + CoA | cytosol | 2.3.1.30 | bcad:DBX24_06780 or bcad:DBX24_05940 | -
rxn32343_c: Cysteine Synthase | H2S + O-Acetyl-L-serine => Acetate + L-Cysteine | cytosol | 2.5.1.47, 2.5.1.65 | bcad:DBX24_05945 or pfla:Pflav_073950 | -
rxn34671_c: CGT | Mercaptopyruvate + L-Glutamate <=> 2-Oxoglutarate + L-Cysteine | cytosol | 2.6.1.1, 2.6.1.3 | bcad:DBX24_02120 or bcad:DBX24_01475 | -
rxn32249_c: 2-keto-4-methylthiobutyrate transamination | 4-methylthio 2-oxobutyrate + L-Glutamate <=> 2-Oxoglutarate + L-Methionine | cytosol | 2.6.1.5, 2.6.1.57 | mdv:C5Q96_00430 | -
rxn33740_c: L-Cysteate:2-oxoglutarate aminotransferase | L-Cysteate + 2-Oxoglutarate <=> L-Glutamate + 3-Sulfopyruvate | cytosol | 2.6.1.1 | bcad:DBX24_02120 or bcad:DBX24_01475 | -
rxn33295_c: 3-Sulfino-L-Alanine:2-Oxoglutarate Aminotransferase | 3-Sulfinoalanine + 2-Oxoglutarate <=> 3-Sulfinopyruvate + L-Glutamate | cytosol | 2.6.1.1 | bcad:DBX24_02120 or bcad:DBX24_01475 | -
rxn04934_c: (R)-2-hydroxyacid:NAD+ oxidoreductase | (2R)-3-Sulfolactate + NAD <=> 3-Sulfopyruvate + NADH + H+ | cytosol | 1.1.1.272, 1.1.1.337 | bcad:DBX24_01840 | -
rxn35345_c: 5-Methyltetrahydrofolate:L-homocysteine S-methyltransferase | Homocysteine + 5-Methyltetrahydrofolate <=> L-Methionine + Tetrahydrofolate | cytosol | 2.1.1.13 | daa:AKL17_2636 or bcad:DBX24_00180 or bcad:DBX24_02455 | -
rxn28979_c: Methionine Adenosyltransferase | H2O + ATP + L-Methionine => Phosphate + PPi + S-Adenosyl-L-methionine + H+ | cytosol | 2.5.1.6 | bcad:DBX24_05575 | -
rxn35283_c: DNA (cytosine-5-)-methyltransferase | DNA cytosine + S-Adenosyl-L-methionine <=> DNA 5-methylcytosine + S-Adenosyl-homocysteine + H+ | cytosol | 2.1.1.37 | dsw:QR90_05065 | -
rxn33400_c: ADENOSYLHOMOCYSTEINASE-RXN | H2O + S-Adenosyl-homocysteine <=> Homocysteine + Adenosine | cytosol | 3.3.1.1 | bcad:DBX24_01440 | -
rxn00426_c: L-Serine hydro-lyase (deaminating) | L-Serine <=> Dehydroalanine + H2O | cytosol | 4.3.1.17 | bcad:DBX24_01900 | -
rxn02229_c: 3-Mercaptopyruvate:cyanide sulfurtransferase | Sulfite + Mercaptopyruvate <=> Pyruvate + H2S2O3 | cytosol | 2.8.1.2 | bra:BRADO1848 | -

Genes: bcad:DBX24_06780, bcad:DBX24_05940, daa:AKL17_2636, bcad:DBX24_00180, bcad:DBX24_02455, mdv:C5Q96_00430, bcad:DBX24_05945, pfla:Pflav_073950, bcad:DBX24_01840, bcad:DBX24_01900, bcad:DBX24_02120, bcad:DBX24_01475, dsw:QR90_05065, bcad:DBX24_01440, bcad:DBX24_05575, bra:BRADO1848